# Secondary bile acid biosynthesis - Phocaeicola dorei HS1_L_1_B_010
KEGG pathway bdo00121
Organism: Phocaeicola dorei HS1_L_1_B_010 (Prokaryotes > Bacteria > Bacteroidota > Phocaeicola)
Derived from the reference map by orthology, which does not show that the pathway is active here.
Class: Metabolism > Lipid metabolism

## Genes
EL88_06530: choloylglycine hydrolase [K01442; EC 3.5.1.24]
